A KEGG organism pathway
Organism: Mycobacterium malmoense (Prokaryotes > Bacteria > Actinomycetota > Mycobacterium)
Genes are placed on KEGG's reference pathway by orthology. The organism may not use every step.

## Genes
nth (K3U93_23190): endonuclease III [K10773; EC 3.2.2.-, 4.2.99.18]
K3U93_07670: uracil-DNA glycosylase [K03648; EC 3.2.2.27]
K3U93_22810: A/G-specific adenine glycosylase [K03575; EC 3.2.2.31]
K3U93_11510: DNA-3-methyladenine glycosylase [K03652; EC 3.2.2.21]
K3U93_19915: Fpg/Nei family DNA glycosylase [K10563; EC 3.2.2.23, 4.2.99.18]
mutM (K3U93_07875): DNA-formamidopyrimidine glycosylase [K10563; EC 3.2.2.23, 4.2.99.18]
K3U93_11220: hypothetical protein [K10563; EC 3.2.2.23, 4.2.99.18]
K3U93_16290: Fpg/Nei family DNA glycosylase [K05522; EC 3.2.2.-, 4.2.99.18]
K3U93_05400: Fpg/Nei family DNA glycosylase [K05522; EC 3.2.2.-, 4.2.99.18]
K3U93_17450: DNA-3-methyladenine glycosylase 2 family protein [K13529; EC 3.2.2.21]
K3U93_18140: DNA-3-methyladenine glycosylase I [K01246; EC 3.2.2.20]
K3U93_10910: mismatch-specific DNA-glycosylase [K03649; EC 3.2.2.28]
K3U93_17915: uracil-DNA glycosylase [K21929; EC 3.2.2.27]
K3U93_06630: UdgX family uracil-DNA binding protein [K21929; EC 3.2.2.27]
xth (K3U93_03120): exodeoxyribonuclease III [K01142; EC 3.1.11.2]
K3U93_04170: deoxyribonuclease IV [K01151; EC 3.1.21.2]
polA (K3U93_11200): DNA polymerase I [K02335; EC 2.7.7.7]
ligA (K3U93_07480): NAD-dependent DNA ligase LigA [K01972; EC 6.5.1.2]

This pathway is Base excision repair - Mycobacterium malmoense.
KEGG pathway mmam03410
Class: Genetic Information Processing > Replication and repair
